Organism: Micromonospora orduensis. Proteins placed by automatic annotation (unreviewed entries).

Member: anhydro-N-acetylmuramic acid kinase (EC 2.7.1.170). Genes: anmK (FHG89_21465, A0A5C4QHM6)
  1,6-anhydro-N-acetyl-beta-muramate + ATP + H2O = N-acetyl-D-muramate 6-phosphate + ADP + H(+) [RHEA:24952]

Pathway: 1,6-anhydro-N-acetylmuramate degradation (amino-sugar metabolism) in Micromonospora orduensis.
